One subsystem of sjapgem S.japonica carotenoid curated, a genome-scale metabolic model of Saccharina japonica: 5 reactions and 15 genes.

reaction | equation | compartment | EC | gene rule | PMID
4-Coumarate:CoA ligase (AMP-forming) | 4-coumarate + CoA + ATP → AMP + diphosphate + 4-coumaroyl-CoA | cytosol | - | (SJ03066) or (SJ16901) | -
octanoyl-CoA ligase | octanoate + ATP + CoA → AMP + diphosphate + octanoyl-CoA | cytosol | - | (SJ03650) or (SJ13972) or (SJ08691) or (SJ08692) or (SJ05591) or (SJ08690) | -
acyl-CoA oxidase | oxygen + octanoyl-CoA → hydrogen peroxide + (2E)-oct-2-enoyl-CoA | cytosol | - | (SJ13468) or (SJ07451) or (SJ19669) or (SJ03090) or (SJ07452) | -
RXN-14276 | H2O + (2E)-oct-2-enoyl-CoA → (R)-3-hydroxyoctanoyl-CoA | cytosol | - | (SJ04769) or (SJ03584) | -
RXN-14275 | NAD+ + (R)-3-hydroxyoctanoyl-CoA → NADH + H+ + 3-oxooctanoyl-CoA | cytosol | - | - | -

Genes: SJ03066, SJ16901, SJ03650, SJ13972, SJ08691, SJ08692, SJ05591, SJ08690, SJ13468, SJ07451, SJ19669, SJ03090, SJ07452, SJ04769, SJ03584

Subsystem: 6-gingerol analog biosynthesis (engineered)